Target: Ap1s3
Organism: Mus musculus (translated from human by orthology)
Evidence: text mining, prediction, high-throughput screens or automatic expansion of pathway diagrams; not curated as such by hand
Identifier: Q7TN05
Protein name: AP-1 complex subunit sigma-3

Text-mined or predicted regulation:
1. Transcription factors without a cited paper, each regulates transcription of Ap1s3: Cebpa, Ctcf, E2f4, Egr1, Esr1, Ets1, Fos, Foxa1, Gata2, Gata3, Stat1, Tfap2c [PAZAR, DoRothEA confidence D]; Znf263 [ENCODE-proximal, PAZAR, DoRothEA confidence D]